Phospholipid metabolism in Stomoxys calcitrans

Class: Lipid metabolism. Proteins placed by automatic annotation (unreviewed entries).

Other members. Genes: 106081782 (A0A1I8PIU4), 106096397 (A0A1I8PPQ3)
